EMBL GEMs Roseivivax atlanticus 22II s10s: Phenylalanine metabolism
Organism: Roseivivax atlanticus 22II s10s
3 reactions and 8 genes.
The model file names no subsystems; reactions are grouped by the subsystem or pathway that their identifiers have in BiGG, VMH, KEGG or MetaCyc, so a group may be only a fragment of its pathway.

reaction | equation | compartment | EC | gene rule | PMID
PHACOAOR: Phenylacetyl-CoA oxygenase/reductase | H2 + O2 + Phenylacetyl-CoA => 1,2-Dihydroxy-1,2-dihydrophenylacetyl-CoA | cytosol | - | (WP_043844261.1 and WP_043844547.1 and WP_043844548.1 and WP_043844549.1 and WP_043844550.1) or (WP_043844546.1 and WP_043844547.1 and WP_043844548.1 and WP_043844549.1 and WP_043844550.1) | -
PHYCBOXL: L-Phenylalanine carboxy-lyase | H+ + L-Phenylalanine => CO2 + Phenethylamine | cytosol | 4.1.1.53 | WP_043842152.1 | -
PEAMNO: Phenethylamine oxidase | H2O + O2 + Phenethylamine => Hydrogen peroxide + Ammonium + Phenylacetaldehyde | cytosol | 1.4.3.6 | WP_043842665.1 | -